# Vancomycin resistance - Asticcacaulis sp. ZE23SCel15
KEGG pathway asti01502
Organism: Asticcacaulis sp. ZE23SCel15 (Prokaryotes > Bacteria > Alphaproteobacteria > Asticcacaulis)
Derived from the reference map by orthology, which does not show that the pathway is active here.
Class: Human Diseases > Drug resistance: antimicrobial

[Genes]
Q1W73_09165: D-alanine--D-alanine ligase [K01921; EC 6.3.2.4]
alr (Q1W73_06660): alanine racemase [K01775; EC 5.1.1.1]
murF (Q1W73_08405): UDP-N-acetylmuramoyl-tripeptide--D-alanyl-D-alanine ligase [K01929; EC 6.3.2.10]
mraY (Q1W73_08410): phospho-N-acetylmuramoyl-pentapeptide-transferase [K01000; EC 2.7.8.13]
murG (Q1W73_08425): undecaprenyldiphospho-muramoylpentapeptide beta-N-acetylglucosaminyltransferase [K02563; EC 2.4.1.227]
